Butanoate metabolism - Anopheles coluzzii
KEGG pathway acoz00650
Organism: Anopheles coluzzii (Eukaryotes > Animals > Insects > Diptera)
Genes are placed on KEGG's reference pathway by orthology. The organism may not use every step.
Class: Metabolism > Carbohydrate metabolism

GABA (gamma-Aminobutyrate) shunt (module M00027, complete in this genome)
Step 1: L-Glutamate => 4-Aminobutanoate. L-Glutamate <=> 4-Aminobutanoate + CO2 (R00261, EC 4.1.1.15). Catalysed by glutamate decarboxylase: Gad1 (120952902).
Step 2: 4-Aminobutanoate <=> Succinate semialdehyde. 4-Aminobutanoate + 2-Oxoglutarate <=> Succinate semialdehyde + L-Glutamate (R01648, EC 2.6.1.19). Catalysed by 4-aminobutyrate aminotransferase / (S)-3-amino-2-methylpropionate transaminase: Gabat (120948680).
Step 3: Succinate semialdehyde => Succinate. Succinate semialdehyde + NAD+ + H2O <=> Succinate + NADH + H+ (R00713, EC 1.2.1.24). Catalysed by succinate-semialdehyde dehydrogenase: Ssadh (120951190).

Ketone body biosynthesis, acetyl-CoA => acetoacetate/3-hydroxybutyrate/acetone (module M00088, partly present)
Step 1: Acetyl-CoA <=> Acetoacetyl-CoA. 2 Acetyl-CoA <=> CoA + Acetoacetyl-CoA (R00238, EC 2.3.1.9). Catalysed by acetyl-CoA C-acetyltransferase: Acat1 (120954637), Acat2 (120949583).
Step 2: Acetoacetyl-CoA + Acetyl-CoA => (S)-3-Hydroxy-3-methylglutaryl-CoA. (S)-3-Hydroxy-3-methylglutaryl-CoA + CoA <=> Acetyl-CoA + H2O + Acetoacetyl-CoA (R01978, EC 2.3.3.10). Catalysed by hydroxymethylglutaryl-CoA synthase: 120947706.
Step 3: (S)-3-Hydroxy-3-methylglutaryl-CoA => Acetoacetate + Acetyl-CoA. (S)-3-Hydroxy-3-methylglutaryl-CoA <=> Acetyl-CoA + Acetoacetate (R01360, EC 4.1.3.4). Catalysed by hydroxymethylglutaryl-CoA lyase: 120958929.
Step 4: Acetoacetate <=> (R)-3-Hydroxybutanoate. (R)-3-Hydroxybutanoate + NAD+ <=> Acetoacetate + NADH + H+ (R01361, EC 1.1.1.30). Catalysed by 3-hydroxybutyrate dehydrogenase: 120949144, 120957082, sro (120959191).
Step 5: From the product of step 3: Acetoacetate => Acetone. Reaction R01366. No gene is listed for this step.

Further reactions
- Acetoacetate <=> Acetoacetyl-CoA. Succinyl-CoA + Acetoacetate <=> Succinate + Acetoacetyl-CoA (R00410, EC 2.8.3.5). Catalysed by 3-oxoacid CoA-transferase: SCOT (120949670).
- Butanoyl-CoA => Crotonoyl-CoA. Butanoyl-CoA + FAD <=> FADH2 + Crotonoyl-CoA (R01175, EC 1.3.8.1). Catalysed by butyryl-CoA dehydrogenase: 120956385, Arc42 (120950349).
- Crotonoyl-CoA <=> (S)-3-Hydroxybutanoyl-CoA. (S)-3-Hydroxybutanoyl-CoA <=> Crotonoyl-CoA + H2O (R03026, EC 4.2.1.17). Catalysed by enoyl-CoA hydratase: Echs1 (120957174); enoyl-CoA hydratase / long-chain 3-hydroxyacyl-CoA dehydrogenase: Mtpalpha (120955422).
- (S)-3-Hydroxybutanoyl-CoA <=> Acetoacetyl-CoA. (S)-3-Hydroxybutanoyl-CoA + NAD+ <=> Acetoacetyl-CoA + NADH + H+ (R01975, EC 1.1.1.35). Catalysed by 3-hydroxyacyl-CoA dehydrogenase: 120959440, 120959441.
- 2-Oxoglutarate => 2-Hydroxyglutarate. 2-Hydroxyglutarate + FAD <=> 2-Oxoglutarate + FADH2 (R03534, EC 1.1.99.2). Catalysed by 2-hydroxyglutarate dehydrogenase: L2HGDH (120957117).

Compounds on the reference map, across all species
Pyruvate; Acetyl-CoA; L-Glutamate; 2-Oxoglutarate; Succinate; Succinyl-CoA; Fumarate; Methanol; Butanoyl-CoA; Acetoacetate; Acetone; Succinate semialdehyde; Butanoic acid; Acetoacetyl-CoA; 4-Aminobutanoate; (S)-3-Hydroxy-3-methylglutaryl-CoA; (R)-Malate; Diacetyl; (R)-Acetoin; Crotonoyl-CoA; 4-Hydroxybutanoic acid; (R)-3-Hydroxybutanoate; (S)-3-Hydroxybutanoyl-CoA; Maleic acid; Butanal; (S)-Acetoin; Propan-2-ol; Vinylacetyl-CoA; Glutaconyl-1-CoA; Butanoylphosphate; 2-Hydroxyglutarate; (R,R)-Butane-2,3-diol; (S,S)-Butane-2,3-diol; 2-Hydroxyglutaryl-CoA; (R)-3-Hydroxybutanoyl-CoA; (R)-3-((R)-3-Hydroxybutanoyloxy)butanoate; (S)-2-Acetolactate; 1-Butanol; Poly-beta-hydroxybutyrate; 3-Butynoate; 3-Butyn-1-al; 3-Butyn-1-ol; 4-Hydroxybutyryl-CoA; Methyl acetate; meso-2,3-Butanediol; Propane; Butane

Modules complete in this genome
- GABA (gamma-Aminobutyrate) shunt (M00027)

Related pathways
- Glycolysis / Gluconeogenesis; Citrate cycle (TCA cycle); Alanine, aspartate and glutamate metabolism; Arginine and proline metabolism; Pyruvate metabolism; Vitamin B6 metabolism
